EMBL GEMs Marinobacter daqiaonensis CGMCC 1 9167, a genome-scale metabolic model of Marinobacter daqiaonensis CGMCC 1 9167: subsystems with one or two reactions
The model file names no subsystems; reactions are grouped by the subsystem or pathway that their identifiers have in BiGG, VMH, KEGG or MetaCyc, so a group may be only a fragment of its pathway.

Benzoate degradation
- CoA + 3-Oxoadipyl-CoA -> Acetyl-CoA + Succinyl-CoA in the cytosol. 3-oxoadipyl-CoA thiolase (EC 2.3.1.174), encoded by WP_092010243.1 or WP_092012836.1.

Aminosugars metabolism
- N-Acetyl-D-glucosamine 6-phosphate <-> N-Acetyl-D-glucosamine 1-phosphate in the cytosol. Phosphoacetylglucosamine mutase (EC 5.4.2.3), no gene assigned.

Nucleotides and nucleic acids
- ATP + Deoxycytidine -> ADP + DCMP + H+ in the cytosol. Deoxycytidine kinase (EC 2.7.1.145, 2.7.1.213, 2.7.1.74), no gene assigned.
- ATP + Deoxyinosine -> ADP + DIMP in the cytosol. Deoxyinosine kinase, no gene assigned.

Thiamine metabolism
- 5-amino-1-(5-phospho-D-ribosyl)imidazole + 2 H+ -> 4-Amino-5-hydroxymethyl-2-methylpyrimidine + Glycolaldehyde + Phosphate in the cytosol. 4 amino 5 hydroxymethyl 2 methylpyrimidine synthetase, no gene assigned.

IMP Biosynthesis
- 5-amino-1-(5-phospho-D-ribosyl)imidazole + CO2 <-> 5-amino-1-(5-phospho-D-ribosyl)imidazole-4-carboxylate + H+ in the cytosol. Phosphoribosylaminoimidazole carboxylase (EC 4.1.1.21), encoded by WP_092014747.1 and WP_092014750.1.

Glycerolipid metabolism
- D-Glyceraldehyde + H+ + NADPH -> Glycerol + NADP+ in the cytosol. Alcohol dehydrogenase  glycerol  NADP (EC 1.1.1.72), encoded by WP_092008535.1 or WP_092008634.1.
- D-Glyceraldehyde + H2O + NAD+ -> (R)-Glycerate + 2 H+ + NADH in the cytosol. D-Glyceraldehyde dehydrogenase (EC 1.2.1.3), encoded by WP_092008384.1.

Redox Metabolism
- Hydrogen peroxide + Methanol -> Formaldehyde + 2 H2O in the cytosol. Peroxidase (multiple substrates) (EC 1.11.1.7), encoded by WP_092009898.1.
- Formaldehyde + H2O + NAD+ -> Formate + 2 H+ + NADH in the cytosol. Aldehyde dehydrogenase  formaldehyde  NAD (EC 1.2.1.46), encoded by WP_092011371.1 or WP_092015117.1.

Glycine, serine and threonine metabolism
- Betaine aldehyde + H2O + NAD+ -> Glycine betaine + 2 H+ + NADH in the cytosol. Betaine-aldehyde dehydrogenase (EC 1.2.1.8), encoded by WP_092011907.1.
- L-Serine -> H+ + Pyruvate + Ammonia in the cytosol. SER AL (EC 4.3.1.19), encoded by WP_092010857.1.

Alternate Carbon and Nitrogen source, Amines and Polyamines Metabolism
- Betaine aldehyde + H2O + NADP+ -> Glycine betaine + 2 H+ + NADPH in the cytosol. Betaine-aldehyde dehydrogenase (EC 1.2.1.8), encoded by WP_092011907.1.

Cellulose Metabolism
- Phosphate + Cellobiose <-> D-Glucose 1-phosphate + D-Glucose in the cytosol. Cellobiose phosphorylase (EC 2.4.1.20), no gene assigned.

Other Amino Acid Metabolism
- Choline + NAD+ -> Betaine aldehyde + H+ + NADH in the cytosol. Choline dehydrogenase (EC 1.1.1.1), encoded by WP_092008388.1 or WP_092011910.1.

Other function
- Choline + FAD -> Betaine aldehyde + FADH2 in the cytosol. Choline dehydrogenase  FAD dependent (EC 1.1.99.1), encoded by WP_092008388.1.

Purine metabolism
- ATP + Deoxyadenosine -> ADP + DAMP + H+ in the cytosol. Deoxyadenosine kinase (EC 2.7.1.76), no gene assigned.
- ATP + Deoxyguanosine -> ADP + DGMP + H+ in the cytosol. Deoxyguanosine kinase (EC 2.7.1.113, 2.7.1.145, 2.7.1.74), no gene assigned.

Pyrimidine metabolism
- CTP + H+ + H2O -> Ammonium + UTP in the cytosol. DCTP deaminase (EC 3.5.4.13), encoded by WP_092008321.1.

Phenylacetyl-CoA pathway
- CoA + 2 H2O + 1,2-Dihydroxy-1,2-dihydrophenylacetyl-CoA -> (3S)-3-Hydroxyadipyl-CoA + Acetyl-CoA + H+ + H2 in the cytosol. 1,2-Dihydroxy-1,2-dihydrophenylacetyl-CoA Hydratase/Isomerase/Ketothiolase complex, encoded by (WP_092012225.1 and WP_092012836.1 and WP_092013751.1) or (WP_092012836.1 and WP_092013731.1 and WP_092013751.1).

Phosphate and sulfur
- Methanesulfonate + O2 + Flavin mononucleotide reduced -> Formaldehyde + FMN + H+ + H2O + Sulfite in the cytosol. FmnRD dependent monooxygenase  methanesulfonate, no gene assigned.
- 4 H+ + 3 NADPH + Sulfite -> 3 H2O + Hydrogen sulfide + 3 NADP+ in the cytosol. Sulfite reductase  NADPH2 (EC 1.8.1.2), encoded by WP_092011237.1.

Energy Metabolism
- 2 Fe3+ [extracellular space] + Ubiquinol [cytosol] -> 2 Fe2+ [extracellular space] + 2 H+ [extracellular space] + Ubiquinone [cytosol]. Quinon:iron(III) oxidoreductase, no gene assigned.

Membrane bioenergetics
- FMN + H+ + NADPH -> NADP+ + Flavin mononucleotide reduced in the cytosol. FMN reductase  NADPH dependent, encoded by WP_092011152.1.

Photosynthesis
- H+ + NADP+ + 2 Reduced ferredoxin <-> NADPH + 2 Oxidized ferredoxin in the cytosol. Ferredoxin---NADP+ reductase (EC 1.18.1.2), no gene assigned.

Central Metabolism
- FAD + Glycerol 3-phosphate -> Dihydroxyacetone phosphate + FADH2 in the cytosol. Glycerol-3-phosphate dehydrogenase (FAD) (EC 1.1.99.5), encoded by WP_092008552.1 or WP_092014005.1.

Galactose metabolism
- H2O + Tryptophanyl-beta-D-glucuronide -> D-Glucuronate + H+ + L-Tryptophan in the cytosol. Beta-glucuronidase (tryptophanyl), no gene assigned.
- L-Tryptophan + UDP-D-glucuronate <-> UDP + Tryptophanyl-beta-D-glucuronide in the cytosol. Glucuronosyltransferase (tryptophanyl), no gene assigned.

Carbohydrates and related molecules
- 2 Glyoxylate + H+ -> CO2 + 2 Hydroxy 3 oxopropanoate in the cytosol. Glyoxalate carboligase (EC 4.1.1.47), no gene assigned.
- (R)-Glycerate + NAD+ <-> H+ + NADH + 2 Hydroxy 3 oxopropanoate in the cytosol. 2 hydroxy 3 oxopropionate reductase  NAD (EC 1.1.1, 1.1.1.60), encoded by WP_092008504.1.

Glyoxylate Metabolism
- ATP + (R)-Glycerate -> 3-Phospho-D-glycerate + ADP + H+ in the cytosol. Glycerate kinase (EC 2.7.1.31), encoded by WP_092014660.1.

Glyoxylate and dicarboxylate metabolism
- Glycolate + O2 -> Glyoxylate + Hydrogen peroxide in the cytosol. Glycolate oxidase (EC 1.1.3.15), encoded by WP_092008553.1 or (WP_092010386.1 and WP_092010389.1 and WP_092010392.1).

Glutathione metabolism
- 2 Reduced glutathione + Hydrogen peroxide -> Oxidized glutathione + 2 H2O in the cytosol. Glutathione peridoxase (EC 1.11.1.9), encoded by WP_092008839.1 or WP_092009043.1.

Butanoate metabolism
- CO2 + H2O <-> H+ + Bicarbonate in the cytosol. HCO3 equilibration reaction (EC 4.2.1.1), encoded by WP_092009253.1 (can also be spontaneous).

Terpenoid backbone biosynthesis
- Hydroxymethylglutaryl CoA -> Acetoacetate + Acetyl-CoA in the cytosol. Hydroxymethylglutaryl-CoA lyase (EC 4.1.3.4), encoded by WP_092011055.1.

Channel-type facilitator
- Potassium [cytosol] + H+ [extracellular space] -> H+ [cytosol] + Potassium [extracellular space]. Potassium transport out via proton antiport, encoded by WP_092009964.1 or WP_092009966.1 or WP_092009968.1 or WP_092009974.1 or WP_092009976.1 or WP_092009984.1.

Starch and sucrose metabolism
- H2O + Maltose -> 2 D-Glucose in the cytosol. Alpha glucosidase (EC 3.2.1.20), no gene assigned.

Fructose and mannose metabolism
- GTP + H+ + D-Mannose 1-phosphate -> GDP-D-mannose + Diphosphate in the cytosol. Mannose 1 phosphate guanylyltransferase (EC 2.7.7.13), encoded by WP_092015598.1.

Nucleotide Metabolism
- H+ + H2O + 5-Methylcytosine <-> Ammonium + Thymine in the cytosol. 5-Methylcytosine aminohydrolase (EC 3.5.4.1), encoded by WP_092008922.1.

Polyprenyl Metabolism
- 2-C-methyl-D-erythritol 2,4-cyclodiphosphate + H+ -> 1-hydroxy-2-methyl-2-(E)-butenyl 4-diphosphate + H2O in the cytosol. 2C-methyl-D-erythritol 2,4 cyclodiphosphate dehydratase, encoded by WP_092008486.1.

Inositol phosphate metabolism
- D-Glucose 6-phosphate -> 1D-myo-Inositol 1-phosphate in the cytosol. Myo Inositol 1 phosphate synthase (EC 5.5.1.4), no gene assigned.

Nicotinate and nicotinamide metabolism
- H+ + Nicotinate + 5-Phospho-alpha-D-ribose 1-diphosphate -> Nicotinate D-ribonucleotide + Diphosphate in the cytosol. NAPRTase (EC 2.4.2.11), encoded by WP_092009998.1.

Other
- H+ + Ammonia <-> Ammonium in the cytosol. Ammomnium proton dissociation, spontaneous (no gene).

Biomass and maintenance functions
- ATP + H2O -> ADP + H+ + Phosphate in the cytosol. Nucleoside-triphosphatase (ATP) (EC 3.6.4.9), encoded by WP_092009659.1 or WP_092010648.1 or WP_092013456.1.
- ATP + H2O -> ADP + H+ + Phosphate in the cytosol. ATP maintenance requirement (EC 3.6.1.15, 3.6.1.3, 3.6.1.5), spontaneous (no gene).

Aromatic Acid Breakdown
- Phenylacetic acid [extracellular space] <-> Phenylacetic acid [periplasm]. Phenylacetic acid transport via outer membrane porin, encoded by WP_092008531.1.

Gluconeogenesis
- H+ + Pyruvate + Lipoamide -> CO2 + S-Acetyldihydrolipoamide in the cytosol. Pyruvate dehydrogenase (lipoamide) (EC 1.2.4.1), encoded by WP_092008629.1 or WP_092010442.1.
- CoA + S-Acetyldihydrolipoamide <-> Acetyl-CoA + Dihydrolipoamide in the cytosol. Pyruvate dehydrogenase (dihydrolipoamide) reversible (EC 2.3.1.12), encoded by WP_092010439.1.

Phenylalanine metabolism
- H2 + O2 + Phenylacetyl-CoA -> 1,2-Dihydroxy-1,2-dihydrophenylacetyl-CoA in the cytosol. Phenylacetyl-CoA oxygenase/reductase, encoded by WP_092013734.1 and WP_092013737.1 and WP_092013740.1 and WP_092013743.1 and WP_092014973.1.

Respiration
- ATP + Diphosphate -> ADP + Inorganic triphosphate in the cytosol. Polyphosphate kinase, encoded by WP_092015303.1 or WP_092015495.1.
- ATP + Phosphate -> ADP + Diphosphate in the cytosol. Polyphosphate kinase, encoded by WP_092015303.1.

Alternate Carbon source
- H2O + Raffinose -> D-Fructose + Melibiose in the periplasm. Raffinose hydrolase (EC 3.2.1.26), no gene assigned.

PEP-dependent transporter
- Phosphoenolpyruvate [cytosol] + D-Sorbitol [extracellular space] -> Pyruvate [cytosol] + D-Sorbitol 6-phosphate [cytosol]. D-sorbitol transport via PEP:Pyr PTS, no gene assigned.

Glycogen and sucrose metabolism
- D-Fructose 6-phosphate + UDPglucose -> H+ + Sucrose 6-phosphate + UDP in the cytosol. Sucrose phosphate synthase (EC 2.4.1.14), encoded by WP_092008872.1.

Alanine, aspartate and glutamate metabolism
- Pyruvate + L-Serine <-> L-Alanine + Hydroxypyruvate in the cytosol. Serine-pyruvate aminotransferase (EC 2.6.1.51), encoded by WP_092014433.1.

Oxidoreduction of electron transfer metabolites
- H+ + NADPH + Succinyl-CoA <-> CoA + NADP+ + Succinic semialdehyde in the cytosol. Succinyl-coA reductase (NADPH) (EC 1.2.1.76), encoded by WP_092012222.1.

SUCC transport
- ATP [cytosol] + H2O [cytosol] + Succinate [extracellular space] -> ADP [cytosol] + H+ [cytosol] + Phosphate [cytosol] + Succinate [cytosol]. Succinate transport via ABC system, encoded by WP_092013376.1.

Lipopolysaccharide biosynthesis
- DTDP-L-rhamnose + NADP+ <-> DTDP-4-dehydro-6-deoxy-L-mannose + H+ + NADPH in the cytosol. DTDP-4-dehydrorhamnose reductase (EC 1.1.1.133), encoded by WP_092013980.1.

Cofactor and Prosthetic Group Metabolism
- Hydrogen peroxide + Reduced thioredoxin -> 2 H2O + Oxidized thioredoxin in the cytosol. Hydrogen peroxide reductase (thioredoxin) (EC 1.11.1.16), encoded by (WP_092008904.1 and WP_092010453.1) or (WP_092008904.1 and WP_092010928.1) or (WP_092008904.1 and WP_092015229.1).

ATP-driven transport
- ATP [cytosol] + H2O [cytosol] + L-Threonine [extracellular space] -> ADP [cytosol] + H+ [cytosol] + Phosphate [cytosol] + L-Threonine [cytosol]. L-threonine transport via ABC system, encoded by (WP_092010467.1 and WP_092010470.1 and WP_092010473.1 and WP_092010476.1 and WP_092012889.1) or (WP_092010999.1 and WP_092011066.1 and WP_092012881.1 and WP_092013063.1 and WP_092013728.1).

Tryptophan metabolism
- 2-Oxoglutarate + L-Tryptophan <-> L-Glutamate + Indolepyruvate in the cytosol. Tryptophan transaminase (EC 2.6.1.27), encoded by WP_092013251.1 or WP_092015034.1 or WP_092015650.1.

UREA CYCLE
- 2 H+ + H2O + Urea -> CO2 + 2 Ammonium in the cytosol. Urease (EC 3.5.1.5), encoded by (WP_092009946.1 and WP_092009947.1 and WP_092009948.1) or (WP_092009941.1 and WP_092009942.1 and WP_092009944.1 and WP_092009946.1 and WP_092009947.1 and WP_092009948.1 and WP_092009950.1).

Transport, ABC system
- ATP [cytosol] + H2O [cytosol] + Urea [periplasm] -> ADP [cytosol] + H+ [cytosol] + Phosphate [cytosol] + Urea [cytosol]. Urea transport via ABC system (periplasm), encoded by WP_092009952.1 and WP_092009954.1 and WP_092009956.1 and WP_092009958.1 and WP_092009960.1.